Glycosphingolipid biosynthesis - globo and isoglobo series - Callithrix jacchus (white-tufted-ear marmoset)
KEGG pathway cjc00603
Organism: Callithrix jacchus (white-tufted-ear marmoset) (Eukaryotes > Animals > Mammals > Primates)
Genes are placed on KEGG's reference pathway by orthology. The organism may not use every step.
Class: Metabolism > Glycan biosynthesis and metabolism

## Glycosphingolipid biosynthesis, globo-series, LacCer => Gb4Cer (module M00068, complete in this genome)
1. Lactosylceramide => Globotriaosylceramide. UDP-D-galactose + Lactosylceramide <=> UDP + Globotriaosylceramide (R05960, EC 2.4.1.228). Catalysed by lactosylceramide 4-alpha-galactosyltransferase: A4GALT (100399091), 100399258.
2. Globotriaosylceramide => Globoside. UDP-N-acetyl-D-galactosamine + Globotriaosylceramide <=> UDP + Globoside (R05962, EC 2.4.1.79). Catalysed by galactosylgalactosylglucosylceramide beta-D-acetylgalactosaminyltransferase: B3GALNT1 (100412790).

## Further reactions
Lactosylceramide => iGb3-Cer. UDP-D-galactose + Lactosylceramide <=> UDP + iGb3-Cer (R11320, EC 2.4.1.87). Catalysed by alpha-1,3-galactosyltransferase 2: A3GALT2 (100414894).
iGb3-Cer => iGb4-Cer. UDP-N-acetyl-D-galactosamine + iGb3-Cer <=> UDP + iGb4-Cer (R11321, EC 2.4.1.79). Catalysed by galactosylgalactosylglucosylceramide beta-D-acetylgalactosaminyltransferase: B3GALNT1.
iGb4-Cer => (Gal)2 (GalNAc)2 (Glc)1 (Cer)1. UDP-N-acetyl-D-galactosamine + iGb4-Cer <=> UDP + G02977 (R11322, EC 2.4.1.88). Catalysed by globoside alpha-N-acetylgalactosaminyltransferase: GBGT1 (103795439).
Globotriaosylceramide => Lactosylceramide. H2O + Globotriaosylceramide <=> D-Galactose + Lactosylceramide (R05961, EC 3.2.1.22). Catalysed by alpha-galactosidase: GLA (100409841).
Globoside => Globotriaosylceramide. H2O + Globoside <=> N-Acetyl-D-galactosamine + Globotriaosylceramide (R05963, EC 3.2.1.52). Catalysed by hexosaminidase: HEXB (100407865), HEXA (100414672).
Globoside => Galactosylgloboside. UDP-D-galactose + Globoside <=> UDP + Galactosylgloboside (R05964, EC 2.4.1.-). Catalysed by beta-1,3-galactosyltransferase 5: B3GALT5 (100400626).
(Gal)4 (GalNAc)1 (Glc)1 (GlcNAc)1 (Cer)1 => (Gal)4 (GalNAc)1 (Glc)1 (GlcNAc)1 (LFuc)1 (Cer)1. GDP-L-fucose + G00103 <=> GDP + G00104 (R05904, EC 2.4.1.152). Catalysed by 4-galactosyl-N-acetylglucosaminide 3-alpha-L-fucosyltransferase: FUT9 (100405706).
Galactosylgloboside => Monosialylgalactosylgloboside. CMP-N-acetylneuraminate + Galactosylgloboside <=> CMP + Monosialylgalactosylgloboside (R05967, EC 2.4.3.2). Catalysed by beta-galactoside alpha-2,3-sialyltransferase (sialyltransferase 4A): ST3GAL1 (100400713); beta-galactoside alpha-2,3-sialyltransferase (sialyltransferase 4B): ST3GAL2 (100415201).
Monosialylgalactosylgloboside => V3(NeuAc)2-Gb5Cer. Monosialylgalactosylgloboside + CMP-N-acetylneuraminate <=> V3(NeuAc)2-Gb5Cer + CMP (R13175, EC 2.4.3.8). Catalysed by alpha-N-acetylneuraminate alpha-2,8-sialyltransferase (sialyltransferase 8A): ST8SIA1 (118144189).
Galactosylgloboside => Globo-H. GDP-L-fucose + Galactosylgloboside <=> GDP + Globo-H (R05968, EC 2.4.1.69). Catalysed by galactoside 2-L-fucosyltransferase 1/2: FUT1 (100389529), FUT2 (100896666).
Globo-H => Globo-A. Globo-H + UDP-N-acetyl-D-galactosamine <=> Globo-A + UDP (R13171, EC 2.4.1.40). Catalysed by histo-blood group ABO system transferase: ABO (100414456).
Globo-H => Globo-B. Globo-H + UDP-D-galactose <=> Globo-B + UDP (R13172, EC 2.4.1.37). Catalysed by histo-blood group ABO system transferase: ABO.
Globoside => Forssman antigen. UDP-N-acetyl-D-galactosamine + Globoside <=> UDP + Forssman antigen (R05965, EC 2.4.1.88). Catalysed by globoside alpha-N-acetylgalactosaminyltransferase: GBGT1.
Forssman antigen => Globoside. H2O + Forssman antigen <=> N-Acetyl-D-galactosamine + Globoside (R05966, EC 3.2.1.49). Catalysed by alpha-N-acetylgalactosaminidase: NAGA (100397642).
Globoside => IV4-alpha-Gal-Gb4Cer. UDP-D-galactose + Globoside <=> UDP + IV4-alpha-Gal-Gb4Cer (R11376, EC 2.4.1.228). Catalysed by lactosylceramide 4-alpha-galactosyltransferase: A4GALT, 100399258.
IV4-alpha-Gal-Gb4Cer => NORint. UDP-N-acetyl-D-galactosamine + IV4-alpha-Gal-Gb4Cer <=> UDP + NORint (R11379, EC 2.4.1.79). Catalysed by galactosylgalactosylglucosylceramide beta-D-acetylgalactosaminyltransferase: B3GALNT1.
NORint => NOR2 antigen. UDP-D-galactose + NORint <=> UDP + NOR2 antigen (R11377, EC 2.4.1.228). Catalysed by lactosylceramide 4-alpha-galactosyltransferase: A4GALT, 100399258.

## Modules complete in this genome
Glycosphingolipid biosynthesis, globo-series, LacCer => Gb4Cer (M00068)
